Organism: Methanotorris igneus Kol 5. Proteins placed by automatic annotation (unreviewed entries).

Member: 5,6,7,8-tetrahydromethanopterin hydro-lyase (EC 4.2.1.147); 3-hexulose-6-phosphate synthase (EC 4.1.2.43). Genes: fae-hps (Metig_0664, F6BCK3)
  5,6,7,8-tetrahydromethanopterin + formaldehyde = 5,10-methylenetetrahydromethanopterin + H2O [RHEA:24678]
  D-ribulose 5-phosphate + formaldehyde = D-arabino-hex-3-ulose 6-phosphate [RHEA:25201]

Pathway: D-ribose 5-phosphate biosynthesis (carbohydrate biosynthesis) in Methanotorris igneus Kol 5.
